nitric oxide biosynthesis II (mammals)

Organism: Cucumis sativus
Source: CucumberCyc enzyme list, placed on PMN pathways by enzyme name (computationally predicted pathway/genome database)

Reaction steps:
1. 2 L-arginine + 3 NADPH + H+ + 4 dioxygen => 2 L-citrulline + 2 nitric oxide + 3 NADP+ + 4 H2O (EC 1.14.13.39; NITRIC-OXIDE-SYNTHASE-RXN)
   enzyme: nitric oxide synthase, encoded by Cucsa.129050, Cucsa.153370, Cucsa.364840
   follows step 3
2. L-aspartate + L-citrulline + ATP => H+ + L-arginino-succinate + diphosphate + AMP (EC 6.3.4.5; ARGSUCCINSYN-RXN)
   enzyme: argininosuccinate synthase, encoded by Cucsa.157430, Cucsa.391990, Cucsa.392010
3. L-arginino-succinate => L-arginine + fumarate (EC 4.3.2.1; ARGSUCCINLYA-RXN)
   enzyme: argininosuccinate lyase, encoded by Cucsa.311910, Cucsa.160590

Genes (8): Cucsa.129050, Cucsa.153370, Cucsa.364840, Cucsa.157430, Cucsa.391990, Cucsa.392010, Cucsa.311910, Cucsa.160590

Identifier: PWY-4983
Synonyms: L-citrulline-NO cycle; L-citrulline-nitric oxide cycle
Pathway class: L-arginine Degradation; Nitric Oxide Biosynthesis; L-arginine Biosynthesis
Evidence in the reference record: computational

Summary (from the reference record of this pathway):
General background: The metabolism of L-arginine comprises various pathways that overlap and interconnect with each other such as the arginine biosynthesis II (acetyl cycle), urea cycle and the citrulline-nitric oxide cycle (this pathway). Nitric oxide (NO), the main product of this cycle, has been established for some time as a unique type of biological messenger in animal cells [PMID 17513437]. Moreover, also plants have been shown to produce NO in a variety of biochemical and chemical processes. NO has been reported to play an important role in signal transduction pathways and is included in such vital physiological responses as modulation of hormonal, wounding and defense responses, and regulation of cell death [PMID 11286923] [PMID 15231269]. About the pathway: The biosynthesis of NO in both plants and animals is primarily catalyzed by nitric oxide synthase (NOS). The debate whether or not NOS exists and operates in plants is ongoing. However, a nitric oxide synthase (AtNOS1) producing NO while converting L-arginine to citrulline has been identified and partially characterized in Arabidopsis thaliana [PMID 14526079]. Nevertheless, the controversies about the enzyme [PMID 17030145] demands further investigation to shed light on biosynthesis and regulation of NO production in plants. Argininosuccinate synthetase (ASS, EC 6.3.4.5) catalyses the condensation of citrulline and aspartate to form argininosuccinate, the immediate precursor of arginine. This enzyme has not yet been identified in Arabidopsis thaliana but the presence of argininosuccinate in Arabidopsis substantiates the existence of the reaction. The final step, the reversible conversion of argininosuccinate to arginate and fumarate catalyzed by the argininosuccinate lyase has been demonstrated in Arabidopsis; the enzyme was partially purified and characterized from Arabidopsis leaves [PMID 17651442]. This enzyme, together with argininosuccinate synthetase is also constituent of the arginine biosynthesis and the urea cycle indicating the complex regulation of these pathways in plants.
